A KEGG organism pathway
Organism: Neisseria chenwenguii (Prokaryotes > Bacteria > Betaproteobacteria > Neisseria)
Projected from a reference pathway through KEGG orthologs, so not all of it need apply to this organism.

[Reaction sequence 1]
Step 1: beta-D-Glucose 6-phosphate => D-Glucono-1,5-lactone 6-phosphate. beta-D-Glucose 6-phosphate + NADP+ <=> D-Glucono-1,5-lactone 6-phosphate + NADPH + H+ (R02736, EC 1.1.1.363, 1.1.1.49). Catalysed by glucose-6-phosphate 1-dehydrogenase: zwf (BG910_00965). Alternatively: beta-D-Glucose 6-phosphate + NAD+ <=> D-Glucono-1,5-lactone 6-phosphate + NADH + H+ (R10907, EC 1.1.1.363). Catalysed by glucose-6-phosphate 1-dehydrogenase: zwf.
Step 2: D-Glucono-1,5-lactone 6-phosphate => 6-Phospho-D-gluconate. D-Glucono-1,5-lactone 6-phosphate + H2O <=> 6-Phospho-D-gluconate (R02035, EC 3.1.1.31). Catalysed by 6-phosphogluconolactonase: pgl (BG910_00960).
Step 3: 6-Phospho-D-gluconate => D-Ribulose 5-phosphate. 6-Phospho-D-gluconate + NADP+ <=> D-Ribulose 5-phosphate + CO2 + NADPH + H+ (R01528, EC 1.1.1.44). Catalysed by 6-phosphogluconate dehydrogenase: BG910_05845. Alternatively: 6-Phospho-D-gluconate + NAD+ <=> D-Ribulose 5-phosphate + CO2 + NADH + H+ (R10221, EC 1.1.1.343). Catalysed by 6-phosphogluconate dehydrogenase: BG910_05845.
Step 4: D-Ribulose 5-phosphate <=> D-Xylulose 5-phosphate (R01529, EC 5.1.3.1). Catalysed by ribulose-phosphate 3-epimerase: BG910_00875.
Step 5: From the product of step 3: D-Ribulose 5-phosphate <=> D-Ribose 5-phosphate. D-Ribose 5-phosphate <=> D-Ribulose 5-phosphate (R01056, EC 5.3.1.6). Catalysed by ribose 5-phosphate isomerase A: BG910_00890.
Step 6: D-Ribose 5-phosphate + D-Xylulose 5-phosphate <=> Sedoheptulose 7-phosphate + D-Glyceraldehyde 3-phosphate. Sedoheptulose 7-phosphate + D-Glyceraldehyde 3-phosphate <=> D-Ribose 5-phosphate + D-Xylulose 5-phosphate (R01641, EC 2.2.1.1). Catalysed by transketolase: tkt (BG910_08945).
Step 7: Sedoheptulose 7-phosphate + D-Glyceraldehyde 3-phosphate <=> D-Erythrose 4-phosphate + D-Fructose 6-phosphate (R08575, EC 2.2.1.2). Catalysed by transaldolase: tal (BG910_06680).
Step 8: D-Erythrose 4-phosphate + D-Xylulose 5-phosphate <=> D-Fructose 6-phosphate + D-Glyceraldehyde 3-phosphate. D-Fructose 6-phosphate + D-Glyceraldehyde 3-phosphate <=> D-Erythrose 4-phosphate + D-Xylulose 5-phosphate (R01067, EC 2.2.1.1). Catalysed by transketolase: tkt.
Step 9: D-Fructose 6-phosphate <=> alpha-D-Glucose 6-phosphate. alpha-D-Glucose 6-phosphate <=> D-Fructose 6-phosphate (R13199, EC 5.3.1.9). Catalysed by glucose-6-phosphate isomerase: BG910_00945, BG910_07015.
Step 10: alpha-D-Glucose 6-phosphate <=> beta-D-Glucose 6-phosphate (R02739, EC 5.3.1.9). Catalysed by glucose-6-phosphate isomerase: BG910_00945, BG910_07015.

[Reaction sequence 2]
Step 1: beta-D-Glucose 6-phosphate => D-Glucono-1,5-lactone 6-phosphate. Reaction R02736 (zwf), as in step 1 of reaction sequence 1.
Step 2: D-Glucono-1,5-lactone 6-phosphate => 6-Phospho-D-gluconate. Reaction R02035 (pgl), as in step 2 of reaction sequence 1.
Step 3: 6-Phospho-D-gluconate => 2-Dehydro-3-deoxy-6-phospho-D-gluconate. 6-Phospho-D-gluconate <=> 2-Dehydro-3-deoxy-6-phospho-D-gluconate + H2O (R02036, EC 4.2.1.12). Catalysed by phosphogluconate dehydratase: edd (BG910_00970).
Step 4: 2-Dehydro-3-deoxy-6-phospho-D-gluconate <=> D-Glyceraldehyde 3-phosphate + Pyruvate (R05605, EC 4.1.2.14). Catalysed by 2-dehydro-3-deoxyphosphogluconate aldolase / (4S)-4-hydroxy-2-oxoglutarate aldolase: BG910_00975.

[Further reactions]
  D-Fructose 1,6-bisphosphate <=> D-Glyceraldehyde 3-phosphate. D-Fructose 1,6-bisphosphate <=> Glycerone phosphate + D-Glyceraldehyde 3-phosphate (R01068, EC 4.1.2.13). Catalysed by fructose-bisphosphate aldolase, class II: BG910_04060.
  D-Ribose 5-phosphate <=> 5-Phospho-alpha-D-ribose 1-diphosphate. ATP + D-Ribose 5-phosphate <=> AMP + 5-Phospho-alpha-D-ribose 1-diphosphate (R01049, EC 2.7.6.1). Catalysed by ribose-phosphate pyrophosphokinase: BG910_10760.
  D-Fructose 1,6-bisphosphate => D-Fructose 6-phosphate. D-Fructose 1,6-bisphosphate + H2O <=> D-Fructose 6-phosphate + Orthophosphate (R00762, EC 3.1.3.11). Catalysed by fructose-1,6-bisphosphatase I: BG910_02275.
  alpha-D-Glucose 6-phosphate <=> beta-D-Fructose 6-phosphate (R02740, EC 5.3.1.9). Catalysed by glucose-6-phosphate isomerase: BG910_00945, BG910_07015.
  D-Gluconic acid => 6-Phospho-D-gluconate. ATP + D-Gluconic acid <=> ADP + 6-Phospho-D-gluconate (R01737, EC 2.7.1.12). Catalysed by gluconokinase: BG910_04330.
  alpha-D-Ribose 1-phosphate <=> D-Ribose 5-phosphate (R01057, EC 5.4.2.2). Catalysed by phosphomannomutase / phosphoglucomutase: BG910_02290.
  2-Amino-2-deoxy-D-gluconate => 2-Dehydro-3-deoxy-D-gluconate. 2-Amino-2-deoxy-D-gluconate <=> 2-Dehydro-3-deoxy-D-gluconate + Ammonia (R01544, EC 4.3.1.9). Catalysed by glucosaminate ammonia-lyase: trxB (BG910_11830).
  2-Deoxy-D-ribose 5-phosphate <=> D-Glyceraldehyde 3-phosphate. 2-Deoxy-D-ribose 5-phosphate <=> D-Glyceraldehyde 3-phosphate + Acetaldehyde (R01066, EC 4.1.2.4). Catalysed by deoxyribose-phosphate aldolase: deoC (BG910_08510).

Name of this pathway: Pentose phosphate pathway - Neisseria chenwenguii
KEGG pathway nei00030
Class: Metabolism > Carbohydrate metabolism

[Modules complete in this genome]
  Pentose phosphate pathway (Pentose phosphate cycle) (M00004)
  PRPP biosynthesis, ribose-5P => PRPP (M00005)
  Pentose phosphate pathway, oxidative phase, glucose-6P => ribulose-5P (M00006)
  Pentose phosphate pathway, non-oxidative phase, fructose-6P => ribose-5P (M00007)
  Entner-Doudoroff pathway, glucose-6P => glyceraldehyde-3P + pyruvate (M00008)
